A KEGG organism pathway
Organism: Woeseia oceani (Prokaryotes > Bacteria > other Gammaproteobacteria > Woeseia)
Genes are placed on KEGG's reference pathway by orthology. The organism may not use every step.

[Reaction sequence 1]
1. Pyruvate + Thiamin diphosphate => 2-(alpha-Hydroxyethyl)thiamine diphosphate. Pyruvate + Thiamin diphosphate <=> 2-(alpha-Hydroxyethyl)thiamine diphosphate + CO2 (R00014, EC 1.2.4.1). Catalysed by pyruvate dehydrogenase E1 component: BA177_11215.
2. 2-(alpha-Hydroxyethyl)thiamine diphosphate + Enzyme N6-(lipoyl)lysine <=> [Dihydrolipoyllysine-residue acetyltransferase] S-acetyldihydrolipoyllysine + Thiamin diphosphate (R03270, EC 1.2.4.1). Catalysed by pyruvate dehydrogenase E1 component: BA177_11215.
3. [Dihydrolipoyllysine-residue acetyltransferase] S-acetyldihydrolipoyllysine => Acetyl-CoA + Enzyme N6-(dihydrolipoyl)lysine. Acetyl-CoA + Enzyme N6-(dihydrolipoyl)lysine <=> CoA + [Dihydrolipoyllysine-residue acetyltransferase] S-acetyldihydrolipoyllysine (R02569, EC 2.3.1.12). Catalysed by pyruvate dehydrogenase E2 component (dihydrolipoyllysine-residue acetyltransferase): BA177_11210.
Alternative to steps 1-3: Pyruvate => Acetyl-CoA. Pyruvate + CoA + NAD+ <=> Acetyl-CoA + CO2 + NADH + H+ (R00209, EC 1.2.1.104). Catalysed by pyruvate dehydrogenase E1 component: BA177_11215; dihydrolipoyl dehydrogenase: BA177_08765, BA177_11205; pyruvate dehydrogenase E2 component (dihydrolipoyllysine-residue acetyltransferase): BA177_11210.
4. Enzyme N6-(dihydrolipoyl)lysine <=> Enzyme N6-(lipoyl)lysine. Enzyme N6-(dihydrolipoyl)lysine + NAD+ <=> Enzyme N6-(lipoyl)lysine + NADH + H+ (R07618, EC 1.8.1.4). Catalysed by dihydrolipoyl dehydrogenase: BA177_08765, BA177_11205.

[Reaction sequence 2]
1. Octanoyl-[acp] => [Lipoyl-carrier protein E2]-N6-octanoyl-L-lysine. Octanoyl-[acp] + Lipoyl-carrier protein E2 <=> [Lipoyl-carrier protein E2]-N6-octanoyl-L-lysine + Acyl-carrier protein (R12427, EC 2.3.1.181). Catalysed by lipoyl(octanoyl) transferase: BA177_12635.
2. [Lipoyl-carrier protein E2]-N6-octanoyl-L-lysine => Enzyme N6-(dihydrolipoyl)lysine. [Lipoyl-carrier protein E2]-N6-octanoyl-L-lysine + [Fe-S] cluster scaffold protein carrying a [4Fe-4S]2+ cluster + 2 S-Adenosyl-L-methionine + 2 Reduced [2Fe-2S] ferredoxin + 8 H+ <=> Enzyme N6-(dihydrolipoyl)lysine + [Fe-S] cluster scaffold protein + 2 Hydrogen sulfide + 4 Fe2+ + 2 L-Methionine + 2 5'-Deoxyadenosine + 2 Oxidized [2Fe-2S] ferredoxin (R12423, EC 2.8.1.8). Catalysed by lipoyl synthase: BA177_15120.
3. From the substrate of step 1: Octanoyl-[acp] => [Glycine cleavage system H]-N6-octanoyl-L-lysine. Octanoyl-[acp] + Glycine cleavage system H <=> [Glycine cleavage system H]-N6-octanoyl-L-lysine + Acyl-carrier protein (R12428, EC 2.3.1.181). Catalysed by lipoyl(octanoyl) transferase: BA177_12635.
4. [Glycine cleavage system H]-N6-octanoyl-L-lysine => Dihydrolipoylprotein. [Glycine cleavage system H]-N6-octanoyl-L-lysine + [Fe-S] cluster scaffold protein carrying a [4Fe-4S]2+ cluster + 2 S-Adenosyl-L-methionine + 2 Reduced [2Fe-2S] ferredoxin + 8 H+ <=> Dihydrolipoylprotein + [Fe-S] cluster scaffold protein + 2 Hydrogen sulfide + 4 Fe2+ + 2 L-Methionine + 2 5'-Deoxyadenosine + 2 Oxidized [2Fe-2S] ferredoxin (R12424, EC 2.8.1.8). Catalysed by lipoyl synthase: BA177_15120.

[Reaction sequence 3]
1. Glycine + Lipoylprotein <=> [Protein]-S8-aminomethyldihydrolipoyllysine + CO2 (R03425, EC 1.4.4.2). Catalysed by glycine cleavage system P protein (glycine dehydrogenase) subunit 1: BA177_12770; glycine cleavage system P protein (glycine dehydrogenase) subunit 2: BA177_12760.
2. [Protein]-S8-aminomethyldihydrolipoyllysine + Tetrahydrofolate <=> Dihydrolipoylprotein + 5,10-Methylenetetrahydrofolate + Ammonia (R04125, EC 2.1.2.10). Catalysed by glycine cleavage system T protein (aminomethyltransferase): BA177_02055, gcvT (BA177_12780).
3. Dihydrolipoylprotein <=> Lipoylprotein. Dihydrolipoylprotein + NAD+ <=> Lipoylprotein + NADH + H+ (R03815, EC 1.8.1.4). Catalysed by dihydrolipoyl dehydrogenase: BA177_08765, BA177_11205.
4. From the substrate of step 2: Glycine + Tetrahydrofolate => Ammonia + 5,10-Methylenetetrahydrofolate. Glycine + Tetrahydrofolate + NAD+ <=> 5,10-Methylenetetrahydrofolate + Ammonia + CO2 + NADH + H+ (R01221, EC 1.4.1.27). Catalysed by glycine cleavage system P protein (glycine dehydrogenase) subunit 1: BA177_12770; glycine cleavage system P protein (glycine dehydrogenase) subunit 2: BA177_12760; dihydrolipoyl dehydrogenase: BA177_08765, BA177_11205; glycine cleavage system T protein (aminomethyltransferase): BA177_02055, gcvT; glycine cleavage system H protein: BA177_12775.

[Further reactions]
Links Enzyme N6-(dihydrolipoyl)lysine + 2-Methylpropanoyl-CoA and [Dihydrolipoyllysine-residue (2-methylpropanoyl)transferase] S-(2-methylpropanoyl)dihydrolipoyllysine. 2-Methylpropanoyl-CoA + Enzyme N6-(dihydrolipoyl)lysine <=> CoA + [Dihydrolipoyllysine-residue (2-methylpropanoyl)transferase] S-(2-methylpropanoyl)dihydrolipoyllysine (R02662, EC 2.3.1.168). Catalysed by 2-oxoisovalerate dehydrogenase E2 component (dihydrolipoyl transacylase): BA177_01965.
Links Enzyme N6-(dihydrolipoyl)lysine + (S)-2-Methylbutanoyl-CoA and [Dihydrolipoyllysine-residue (2-methylpropanoyl)transferase] S-(2-methylbutanoyl)dihydrolipoyllysine. (S)-2-Methylbutanoyl-CoA + Enzyme N6-(dihydrolipoyl)lysine <=> CoA + [Dihydrolipoyllysine-residue (2-methylpropanoyl)transferase] S-(2-methylbutanoyl)dihydrolipoyllysine (R03174, EC 2.3.1.168). Catalysed by 2-oxoisovalerate dehydrogenase E2 component (dihydrolipoyl transacylase): BA177_01965.
Links Enzyme N6-(dihydrolipoyl)lysine + 3-Methylbutanoyl-CoA and [Dihydrolipoyllysine-residue (2-methylpropanoyl)transferase] S-(3-methylbutanoyl)dihydrolipoyllysine. 3-Methylbutanoyl-CoA + Enzyme N6-(dihydrolipoyl)lysine <=> CoA + [Dihydrolipoyllysine-residue (2-methylpropanoyl)transferase] S-(3-methylbutanoyl)dihydrolipoyllysine (R04097, EC 2.3.1.168). Catalysed by 2-oxoisovalerate dehydrogenase E2 component (dihydrolipoyl transacylase): BA177_01965.
2-Oxoglutarate + Thiamin diphosphate => 3-Carboxy-1-hydroxypropyl-ThPP. 2-Oxoglutarate + Thiamin diphosphate <=> 3-Carboxy-1-hydroxypropyl-ThPP + CO2 (R00621, EC 1.2.4.2). Catalysed by 2-oxoglutarate dehydrogenase E1 component: BA177_08755.
3-Carboxy-1-hydroxypropyl-ThPP + Enzyme N6-(lipoyl)lysine <=> [Dihydrolipoyllysine-residue succinyltransferase] S-succinyldihydrolipoyllysine + Thiamin diphosphate (R03316, EC 1.2.4.2). Catalysed by 2-oxoglutarate dehydrogenase E1 component: BA177_08755.
Links Thiamin diphosphate + 3-Methyl-2-oxobutanoic acid and 2-Methyl-1-hydroxypropyl-ThPP. 3-Methyl-2-oxobutanoic acid + Thiamin diphosphate <=> 2-Methyl-1-hydroxypropyl-ThPP + CO2 (R07599, EC 1.2.4.4). Catalysed by 2-oxoisovalerate dehydrogenase E1 component subunit alpha: BA177_01975; 2-oxoisovalerate dehydrogenase E1 component subunit beta: BA177_01970.
Links 2-Methyl-1-hydroxypropyl-ThPP + Enzyme N6-(lipoyl)lysine and Thiamin diphosphate + [Dihydrolipoyllysine-residue (2-methylpropanoyl)transferase] S-(2-methylpropanoyl)dihydrolipoyllysine. 2-Methyl-1-hydroxypropyl-ThPP + Enzyme N6-(lipoyl)lysine <=> [Dihydrolipoyllysine-residue (2-methylpropanoyl)transferase] S-(2-methylpropanoyl)dihydrolipoyllysine + Thiamin diphosphate (R07600, EC 1.2.4.4). Catalysed by 2-oxoisovalerate dehydrogenase E1 component subunit alpha: BA177_01975; 2-oxoisovalerate dehydrogenase E1 component subunit beta: BA177_01970.
Links Thiamin diphosphate + 4-Methyl-2-oxopentanoate and 3-Methyl-1-hydroxybutyl-ThPP. 4-Methyl-2-oxopentanoate + Thiamin diphosphate <=> 3-Methyl-1-hydroxybutyl-ThPP + CO2 (R07601, EC 1.2.4.4). Catalysed by 2-oxoisovalerate dehydrogenase E1 component subunit alpha: BA177_01975; 2-oxoisovalerate dehydrogenase E1 component subunit beta: BA177_01970.
Links 3-Methyl-1-hydroxybutyl-ThPP + Enzyme N6-(lipoyl)lysine and Thiamin diphosphate + [Dihydrolipoyllysine-residue (2-methylpropanoyl)transferase] S-(3-methylbutanoyl)dihydrolipoyllysine. 3-Methyl-1-hydroxybutyl-ThPP + Enzyme N6-(lipoyl)lysine <=> [Dihydrolipoyllysine-residue (2-methylpropanoyl)transferase] S-(3-methylbutanoyl)dihydrolipoyllysine + Thiamin diphosphate (R07602, EC 1.2.4.4). Catalysed by 2-oxoisovalerate dehydrogenase E1 component subunit alpha: BA177_01975; 2-oxoisovalerate dehydrogenase E1 component subunit beta: BA177_01970.
Links Thiamin diphosphate + (S)-3-Methyl-2-oxopentanoic acid and 2-Methyl-1-hydroxybutyl-ThPP. (S)-3-Methyl-2-oxopentanoic acid + Thiamin diphosphate <=> 2-Methyl-1-hydroxybutyl-ThPP + CO2 (R07603, EC 1.2.4.4). Catalysed by 2-oxoisovalerate dehydrogenase E1 component subunit alpha: BA177_01975; 2-oxoisovalerate dehydrogenase E1 component subunit beta: BA177_01970.
Links 2-Methyl-1-hydroxybutyl-ThPP + Enzyme N6-(lipoyl)lysine and Thiamin diphosphate + [Dihydrolipoyllysine-residue (2-methylpropanoyl)transferase] S-(2-methylbutanoyl)dihydrolipoyllysine. 2-Methyl-1-hydroxybutyl-ThPP + Enzyme N6-(lipoyl)lysine <=> [Dihydrolipoyllysine-residue (2-methylpropanoyl)transferase] S-(2-methylbutanoyl)dihydrolipoyllysine + Thiamin diphosphate (R07604, EC 1.2.4.4). Catalysed by 2-oxoisovalerate dehydrogenase E1 component subunit alpha: BA177_01975; 2-oxoisovalerate dehydrogenase E1 component subunit beta: BA177_01970.
[Dihydrolipoyllysine-residue succinyltransferase] S-glutaryldihydrolipoyllysine => Enzyme N6-(dihydrolipoyl)lysine + Glutaryl-CoA. Glutaryl-CoA + Enzyme N6-(dihydrolipoyl)lysine <=> CoA + [Dihydrolipoyllysine-residue succinyltransferase] S-glutaryldihydrolipoyllysine (R02571, EC 2.3.1.61). Catalysed by 2-oxoglutarate dehydrogenase E2 component (dihydrolipoamide succinyltransferase): BA177_08760.
[Dihydrolipoyllysine-residue succinyltransferase] S-succinyldihydrolipoyllysine => Succinyl-CoA + Enzyme N6-(dihydrolipoyl)lysine. Succinyl-CoA + Enzyme N6-(dihydrolipoyl)lysine <=> CoA + [Dihydrolipoyllysine-residue succinyltransferase] S-succinyldihydrolipoyllysine (R02570, EC 2.3.1.61). Catalysed by 2-oxoglutarate dehydrogenase E2 component (dihydrolipoamide succinyltransferase): BA177_08760.

This pathway is Lipoic acid metabolism - Woeseia oceani.
KEGG pathway woc00785
Class: Metabolism > Metabolism of cofactors and vitamins

[Modules complete in this genome]
Glycine cleavage system (M00621)
Pyruvate oxidation, pyruvate => acetyl-CoA (M00307)
Lipoic acid biosynthesis, plants and bacteria, octanoyl-ACP => dihydrolipoyl-E2/H (M00881)
